Sphingolipid metabolism in Coturnix japonica

Class: Lipid metabolism. Proteins placed by automatic annotation (unreviewed entries).

Member: sphingomyelin phosphodiesterase (EC 3.1.4.12). Genes: SMPD3 (A0A8C2TK98)
  a sphingomyelin + H2O = phosphocholine + an N-acylsphing-4-enine + H(+) [RHEA:19253]
  an N-(acyl)-sphingosylphosphocholine + H2O = an N-acyl-sphingoid base + phosphocholine + H(+) [RHEA:45300]
  1-hexadecanoyl-sn-glycero-3-phosphocholine + H2O = 1-hexadecanoyl-sn-glycerol + phosphocholine + H(+) [RHEA:41119]
  1-O-octadecyl-sn-glycero-3-phosphocholine + H2O = 1-O-octadecyl-sn-glycerol + phosphocholine + H(+) [RHEA:39923]
  a sphingosylphosphocholine + H2O = a sphingoid base + phosphocholine + H(+) [RHEA:45296]
  N-(hexadecanoyl)-sphing-4-enine-1-phosphocholine + H2O = N-hexadecanoylsphing-4-enine + phosphocholine + H(+) [RHEA:45644]
  N-(15Z-tetracosenoyl)sphing-4-enine-1-phosphocholine + H2O = N-(15Z-tetracosenoyl)-sphing-4-enine + phosphocholine + H(+) [RHEA:45320]
  N-(tetracosanoyl)-sphing-4-enine-1-phosphocholine + H2O = N-tetracosanoyl-sphing-4-enine + phosphocholine + H(+) [RHEA:45324]
Member: ceramidase (EC 3.5.1.23). Genes: ACER1 (A0A8C2TBU2), ACER3 (A0A8C2Y768), ACER2 (A0A8C2Y8V4)
  an N-acylsphing-4-enine + H2O = sphing-4-enine + a fatty acid [RHEA:20856]
  N-(9Z-octadecenoyl)-sphing-4-enine + H2O = sphing-4-enine + (9Z)-octadecenoate [RHEA:41299]
  an N-acylsphinganine + H2O = sphinganine + a fatty acid [RHEA:33551]
Member. Genes: CERS4 (A0A8C2T023), LOC107325374 (A0A8C2T0A7), CERS2 (A0A8C2TXA2), CERS5 (A0A8C2U8L9), CERS3 (A0A8C2UC46), CERS6 (A0A8C2UCG9)
  sphinganine + octadecanoyl-CoA = N-(octadecanoyl)-sphinganine + CoA + H(+) [RHEA:36547]
Member. Genes: UGCG (A0A8C2SNZ5)
  UDP-alpha-D-xylose + an N-acylsphing-4-enine = a beta-D-xylosyl-(1<->1')-N-acylsphing-4-enine + UDP + H(+) [RHEA:70243]
  N-(9Z-octadecenoyl)-sphing-4-enine + UDP-alpha-D-xylose = beta-D-xylosyl-(1<->1')-N-(9Z-octadecenoyl)-sphing-4-enine + UDP + H(+) [RHEA:70247]
Other members. Genes: SPTSSA (A0A8C2U342), ENSCJPG00005018068.1 (A0A8C2U3C6), SPTSSB (A0A8C2YFH1)
